L-valine biosynthesis in Trueperella bialowiezensis

Class: Amino-acid biosynthesis. Proteins placed by automatic annotation (unreviewed entries).

Sub-pathway: L-valine from pyruvate
Step 1 of 4: acetolactate synthase (EC 2.2.1.6). Genes: ilvB1 (NCTC13354_00455, A0A3S4Z4H2), ilvH (NCTC13354_00454, A0A448PCU8)
  2 pyruvate + H(+) = (2S)-2-acetolactate + CO2 [RHEA:25249]
Step 2 of 4: ketol-acid reductoisomerase (NADP(+)) (EC 1.1.1.86); ketol-acid reductoisomerase [NAD(P)(+)] (EC 1.1.1.383). Genes: ilvC (NCTC13354_00453, A0A3S4VSG8)
  (2R)-2,3-dihydroxy-3-methylbutanoate + NADP(+) = (2S)-2-acetolactate + NADPH + H(+) [RHEA:22068]
  (2R,3R)-2,3-dihydroxy-3-methylpentanoate + NADP(+) = (S)-2-ethyl-2-hydroxy-3-oxobutanoate + NADPH + H(+) [RHEA:13493]
Step 3 of 4: dihydroxy-acid dehydratase (EC 4.2.1.9). Genes: ilvD (NCTC13354_01637, A0A3S4UZX0)
  (2R)-2,3-dihydroxy-3-methylbutanoate = 3-methyl-2-oxobutanoate + H2O [RHEA:24809]
  (2R,3R)-2,3-dihydroxy-3-methylpentanoate = (S)-3-methyl-2-oxopentanoate + H2O [RHEA:27694]
Step 4 of 4: branched-chain-amino-acid transaminase (EC 2.6.1.42). Genes: ilvE (NCTC13354_00450, A0A448PCV7)
  L-leucine + 2-oxoglutarate = 4-methyl-2-oxopentanoate + L-glutamate [RHEA:18321]
  L-valine + 2-oxoglutarate = 3-methyl-2-oxobutanoate + L-glutamate [RHEA:24813]
  L-isoleucine + 2-oxoglutarate = (S)-3-methyl-2-oxopentanoate + L-glutamate [RHEA:24801]
